Tetrahydrofolate biosynthesis in Kinneretia aquatilis

Class: Cofactor biosynthesis. Proteins placed by automatic annotation (unreviewed entries).

Sub-pathway: 7,8-dihydrofolate from 2-amino-4-hydroxy-6-hydroxymethyl-7,8-dihydropteridine diphosphate and 4-aminobenzoate
Step 2 of 2: tetrahydrofolate synthase (EC 6.3.2.17); dihydrofolate synthase (EC 6.3.2.12). Genes: C1O66_05095 (A0A2N8KU21)
  (6S)-5,6,7,8-tetrahydrofolyl-(gamma-L-Glu)(n) + L-glutamate + ATP = (6S)-5,6,7,8-tetrahydrofolyl-(gamma-L-Glu)(n+1) + ADP + phosphate + H(+) [RHEA:10580]
  7,8-dihydropteroate + L-glutamate + ATP = 7,8-dihydrofolate + ADP + phosphate + H(+) [RHEA:23584]
  (6R)-5,10-methylenetetrahydrofolyl-(gamma-L-Glu)(n) + L-glutamate + ATP = (6R)-5,10-methylenetetrahydrofolyl-(gamma-L-Glu)(n+1) + ADP + phosphate + H(+) [RHEA:51912]
  10-formyltetrahydrofolyl-(gamma-L-Glu)(n) + L-glutamate + ATP = 10-formyltetrahydrofolyl-(gamma-L-Glu)(n+1) + ADP + phosphate + H(+) [RHEA:51904]

Sub-pathway: 5,6,7,8-tetrahydrofolate from 7,8-dihydrofolate
Step 1 of 1: dihydrofolate reductase (EC 1.5.1.3). Genes: C1O66_04245 (A0A2N8KTP6)
  (6S)-5,6,7,8-tetrahydrofolate + NADP(+) = 7,8-dihydrofolate + NADPH + H(+) [RHEA:15009]

Not placed at a step:
Other members. Genes: folK (C1O66_21530, A0A2N8KT77)
